Pathway: Acarbose and validamycin biosynthesis - Lapidilactobacillus dextrinicus
KEGG pathway ldx00525
Organism: Lapidilactobacillus dextrinicus (Prokaryotes > Bacteria > Bacilli > Lapidilactobacillus)
Derived from the reference map by orthology, which does not show that the pathway is active here.
Only part of this genome's gene assignments is listed here.
Class: Metabolism > Biosynthesis of other secondary metabolites

## Reactions
  dTDP-glucose => dTDP-4-oxo-6-deoxy-D-glucose. dTDP-glucose <=> dTDP-4-oxo-6-deoxy-D-glucose + H2O (R06513, EC 4.2.1.46). Catalysed by dTDP-glucose 4,6-dehydratase: rfbB (LH506_06520).
